Protein glycosylation in Aurantiacibacter spongiae

Class: Protein modification. Proteins placed by automatic annotation (unreviewed entries).

Other members. Genes: EG799_03215 (A0A3N5D832)
